Tetrahydrofolate biosynthesis in Pseudohalioglobus lutimaris

Class: Cofactor biosynthesis. Proteins placed by automatic annotation (unreviewed entries).

Sub-pathway: 2-amino-4-hydroxy-6-hydroxymethyl-7,8-dihydropteridine diphosphate from 7,8-dihydroneopterin triphosphate
Step 3 of 4: dihydroneopterin aldolase (EC 4.1.2.25); 7,8-dihydroneopterin epimerase (EC 5.1.99.8). Genes: folB (C0039_13490, A0A2N5X141)
  7,8-dihydroneopterin = 6-hydroxymethyl-7,8-dihydropterin + glycolaldehyde [RHEA:10540]
  7,8-dihydroneopterin = 7,8-dihydromonapterin [RHEA:45328]

Sub-pathway: 7,8-dihydrofolate from 2-amino-4-hydroxy-6-hydroxymethyl-7,8-dihydropteridine diphosphate and 4-aminobenzoate
Step 2 of 2: tetrahydrofolate synthase (EC 6.3.2.17); dihydrofolate synthase (EC 6.3.2.12). Genes: C0039_07815 (A0A2N5X4K7)
  (6S)-5,6,7,8-tetrahydrofolyl-(gamma-L-Glu)(n) + L-glutamate + ATP = (6S)-5,6,7,8-tetrahydrofolyl-(gamma-L-Glu)(n+1) + ADP + phosphate + H(+) [RHEA:10580]
  7,8-dihydropteroate + L-glutamate + ATP = 7,8-dihydrofolate + ADP + phosphate + H(+) [RHEA:23584]
  10-formyltetrahydrofolyl-(gamma-L-Glu)(n) + L-glutamate + ATP = 10-formyltetrahydrofolyl-(gamma-L-Glu)(n+1) + ADP + phosphate + H(+) [RHEA:51904]
  (6R)-5,10-methylenetetrahydrofolyl-(gamma-L-Glu)(n) + L-glutamate + ATP = (6R)-5,10-methylenetetrahydrofolyl-(gamma-L-Glu)(n+1) + ADP + phosphate + H(+) [RHEA:51912]

Sub-pathway: 5,6,7,8-tetrahydrofolate from 7,8-dihydrofolate
Step 1 of 1: dihydrofolate reductase (EC 1.5.1.3). Genes: C0039_08725 (A0A2N5X3T4)
  (6S)-5,6,7,8-tetrahydrofolate + NADP(+) = 7,8-dihydrofolate + NADPH + H(+) [RHEA:15009]

Not placed at a step:
Other members. Genes: folK (C0039_14855, A0A2N5X0A0), folK (C0039_13495, A0A2N5X127)
